# Cell cycle organisation > cytokinesis > phragmoplast microtubule organization

Organism: Aegilops tauschii
Source: MapMan bin assignment (PLAZA 5.0)

Cell cycle organisation > cytokinesis > phragmoplast microtubule organization > microtubule plus-end-tracking protein (EB1) (2):
AET1Gv20440500 AET2Gv21149000

Cell cycle organisation > cytokinesis > phragmoplast microtubule organization > Kinesin-12-regulating protein kinase (TIO) (1):
- AET2Gv20186800

Cell cycle organisation > cytokinesis > phragmoplast microtubule organization > protein kinase (RUK) (2):
AET2Gv20961700, AET3Gv20403100

Cell cycle organisation > cytokinesis > phragmoplast microtubule organization > microtubule-based motor protein (Kinesin-10) (1):
AET6Gv20930300

Cell cycle organisation > cytokinesis > phragmoplast microtubule organization > microtubule-associated protein (MAP65-3) (2):
- AET1Gv20908600
- AET3Gv20638100

Cell cycle organisation > cytokinesis > phragmoplast microtubule organization > microtubule-associated protein (MAP65-2) (3):
- AET6Gv20714400
- AET7Gv20557400
- AET7Gv20986000

Identifier: 13.4.3
Parent bin: Cell cycle organisation > cytokinesis
Child terms with annotated genes: Cell cycle organisation > cytokinesis > phragmoplast microtubule organization > microtubule plus-end-tracking protein (EB1) (2); Cell cycle organisation > cytokinesis > phragmoplast microtubule organization > Kinesin-12-regulating protein kinase (TIO) (1); Cell cycle organisation > cytokinesis > phragmoplast microtubule organization > protein kinase (RUK) (2); Cell cycle organisation > cytokinesis > phragmoplast microtubule organization > microtubule-based motor protein (Kinesin-10) (1); Cell cycle organisation > cytokinesis > phragmoplast microtubule organization > microtubule-associated protein (MAP65-3) (2); Cell cycle organisation > cytokinesis > phragmoplast microtubule organization > microtubule-associated protein (MAP65-2) (3)
